Selenocysteinyl-tRNA(Sec) biosynthesis in Vidua chalybeata

Class: Aminoacyl-tRNA biosynthesis. Proteins placed by automatic annotation (unreviewed entries).

Sub-pathway: selenocysteinyl-tRNA(Sec) from L-seryl-tRNA(Sec) (archaeal/eukaryal route)
Step 2 of 2: O-phospho-L-seryl-tRNA(Sec):L-selenocysteinyl-tRNA synthase (EC 2.9.1.2). Genes: Sepsecs (VIDCHA_R06074, A0A851KJK0)
  O-phospho-L-seryl-tRNA(Sec) + selenophosphate + H2O = L-selenocysteinyl-tRNA(Sec) + 2 phosphate [RHEA:25041]
